A KEGG organism pathway
Organism: Sporomusa carbonis (Prokaryotes > Bacteria > other Bacillota > Sporomusa)
The steps and any description are KEGG's general ones. This genome's genes are matched to them by orthology.

[Reactions]
- dTDP-glucose => dTDP-4-oxo-6-deoxy-D-glucose. dTDP-glucose <=> dTDP-4-oxo-6-deoxy-D-glucose + H2O (R06513, EC 4.2.1.46). Catalysed by dTDP-glucose 4,6-dehydratase: rffG (SCACP_11820).
- (S)-4-Hydroxymandelate => 4-Hydroxyphenylglyoxylate. (S)-4-Hydroxymandelate + Oxygen <=> 4-Hydroxyphenylglyoxylate + Hydrogen peroxide (R06633, EC 1.1.3.46). Catalysed by 4-hydroxymandelate oxidase: lldD (SCACP_30970).

Name of this pathway: Biosynthesis of vancomycin group antibiotics - Sporomusa carbonis
KEGG pathway scao01055
Class: Metabolism > Metabolism of terpenoids and polyketides
